# Cell cycle organisation > DNA replication > telomere replication

Organism: Punica granatum
Source: MapMan bin assignment (PLAZA 5.0)

Cell cycle organisation > DNA replication > telomere replication > telomerase ribonucleoprotein complex (3):
PGR042G3169, PGR083G0911, PGR142G4090

Cell cycle organisation > DNA replication > telomere replication > telomere integrity maintenance complex (3):
PGR031G1311 PGR031G1948 PGR119G0159

Cell cycle organisation > DNA replication > telomere replication > telomeric dsDNA-binding protein (12):
- PGR004G2549
- PGR119G2274
- PGR044G1705
- PGR142G3844
- PGR102G2864
- PGR142G3066
- PGR102G0938
- PGR042G2775
- PGR044G1376
- PGR142G0792
- PGR129G0007
- PGR119G0068

Identifier: 13.2.5
Parent bin: Cell cycle organisation > DNA replication
Child terms with annotated genes: Cell cycle organisation > DNA replication > telomere replication > telomerase ribonucleoprotein complex (3); Cell cycle organisation > DNA replication > telomere replication > telomere integrity maintenance complex (3); Cell cycle organisation > DNA replication > telomere replication > telomeric dsDNA-binding protein (12)
